RNA processing > organelle machinery > RNA modification > C-to-U RNA editing > RNA editing factor (OZ)
Miscanthus sinensis, MapMan bin assignment (PLAZA 5.0)

Identifier: 16.11.3.3.3
Parent bin: RNA processing > organelle machinery > RNA modification > C-to-U RNA editing

Genes assigned to this bin (8):
- MisinT443500
- Misin06G301300
- Misin04G109100
- Misin01G109600
- Misin01G108400
- Misin05G308900
- Misin02G097500
- Misin02G094600
